Propanoyl-CoA degradation in Takifugu rubripes

Class: Metabolic intermediate metabolism. Proteins placed by automatic annotation (unreviewed entries).

Sub-pathway: succinyl-CoA from propanoyl-CoA
Step 1 of 3: propionyl-CoA carboxylase (EC 6.4.1.3). Genes: LOC115249561 (H2SHR7), LOC101079428 (A0A3B5KFG6)
  propanoyl-CoA + hydrogencarbonate + ATP = (S)-methylmalonyl-CoA + ADP + phosphate + H(+) [RHEA:23720]
  butanoyl-CoA + hydrogencarbonate + ATP = (2S)-ethylmalonyl-CoA + ADP + phosphate + H(+) [RHEA:59520]
